Organism: Oryza sativa Kitaake
Source: MapMan bin assignment (PLAZA 5.0)

ATPase component (1):
OsKitaake03g178500

Component ARP5 (1):
OsKitaake01g030900

Component ARP8 (1):
OsKitaake04g301200

Component IES6 (1):
OsKitaake04g059900

Component IES2 (2):
OsKitaake12g176800, OsKitaake03g386800

MapMan bin: Chromatin organisation > nucleosome remodeling > INO80 chromatin remodeling complex
Identifier: 12.4.3
Parent bin: Chromatin organisation > nucleosome remodeling
Child terms with annotated genes: Chromatin organisation > nucleosome remodeling > INO80 chromatin remodeling complex > ATPase component Ino80 (1); Chromatin organisation > nucleosome remodeling > INO80 chromatin remodeling complex > component ARP5 (1); Chromatin organisation > nucleosome remodeling > INO80 chromatin remodeling complex > component ARP8 (1); Chromatin organisation > nucleosome remodeling > INO80 chromatin remodeling complex > component IES6 (1); Chromatin organisation > nucleosome remodeling > INO80 chromatin remodeling complex > component IES2 (2)
